Peroxisome - Streptomyces flavofungini
KEGG pathway sfp04146
Organism: Streptomyces flavofungini (Prokaryotes > Bacteria > Actinomycetota > Streptomyces)
Derived from the reference map by orthology, which does not show that the pathway is active here.
Class: Cellular Processes > Transport and catabolism

Peroxisomes are essential organelles that play a key role in redox signalling and lipid homeostasis. They contribute to many crucial metabolic processes such as fatty acid oxidation, biosynthesis of ether lipids and free radical detoxification. The biogenesis of peroxisomes starts with the early peroxins PEX3, PEX16 and PEX19 and proceeds via several steps. The import of membrane proteins into peroxisomes needs PEX19 for recognition, targeting and insertion via docking at PEX3. Matrix proteins in the cytosol are recognized by peroxisomal targeting signals (PTS) and transported to the docking complex at the peroxisomal membrane. Peroxisomes' deficiencies lead to severe and often fatal inherited peroxisomal disorders (PD). PDs are usually classified in two groups. The first group is disorders of peroxisome biogenesis which include Zellweger syndrome, and the second group is single peroxisomal enzyme deficiencies.

Genes
QUY26_05925: CaiB/BaiF CoA-transferase family protein [K01796; EC 5.1.99.4]
QUY26_04760: class I adenylate-forming enzyme family protein [K01897; EC 6.2.1.3]
QUY26_06580: long-chain fatty acid--CoA ligase [K01897; EC 6.2.1.3]
QUY26_16190: long-chain fatty acid--CoA ligase [K01897; EC 6.2.1.3]
QUY26_17285: AMP-binding protein [K01897; EC 6.2.1.3]
QUY26_25800: AMP-binding protein [K01897; EC 6.2.1.3]
QUY26_26575: long-chain fatty acid--CoA ligase [K01897; EC 6.2.1.3]
QUY26_29460: AMP-dependent synthetase/ligase [K01897; EC 6.2.1.3]
QUY26_36860: acyl-CoA synthetase [K01897; EC 6.2.1.3]
QUY26_39320: AMP-binding protein [K01897; EC 6.2.1.3]
nudC (QUY26_12750): NAD(+) diphosphatase [K03426; EC 3.6.1.22]
QUY26_35745: aminotransferase class V-fold PLP-dependent enzyme [K00830; EC 2.6.1.44, 2.6.1.45, 2.6.1.51]
QUY26_05860: FAD-dependent oxidoreductase [K00273; EC 1.4.3.3]
QUY26_33155: NADP-dependent isocitrate dehydrogenase [K00031; EC 1.1.1.42]
QUY26_25445: hydroxymethylglutaryl-CoA lyase [K01640; EC 4.1.3.4]
QUY26_07660: catalase [K03781; EC 1.11.1.6]
QUY26_12580: catalase [K03781; EC 1.11.1.6]
QUY26_13375: catalase [K03781; EC 1.11.1.6]
QUY26_36505: catalase [K03781; EC 1.11.1.6]
QUY26_28225: superoxide dismutase family protein [K04565; EC 1.15.1.1]
QUY26_26155: superoxide dismutase [K04564; EC 1.15.1.1]
